One subsystem of Photobacterium_phosphoreum_S17_bc13_testmultiplegenomes (TheMEMOLab/SalmonMicrobialGenomeAtlas_SMGA), a genome-scale metabolic model of Photobacterium phosphoreum: 4 reactions and 10 genes.
The model file names no subsystems; reactions are grouped by the subsystem or pathway that their identifiers have in BiGG, VMH, KEGG or MetaCyc, so a group may be only a fragment of its pathway.

reaction | equation | compartment | EC | gene rule | PMID
ATP glycerol 3 phosphotransferase | ATP + Glycerol → H+ + ADP + Glycerol 3-phosphate | cytosol | 2.7.1.30 | Photobacterium_phosphoreum_S17_bc13__testmultiplegenomes.RAST.CDS.1836 | -
glycerol NAD plus 2 oxidoreductase | NAD+ + Glycerol ⇌ H+ + NADH + Dihydroxyacetone | cytosol | 1.1.1.6 | Photobacterium_phosphoreum_S17_bc13__testmultiplegenomes.RAST.CDS.2550 or Photobacterium_phosphoreum_S17_bc13__testmultiplegenomes.RAST.CDS.3009 | -
Glycerol NAD plus oxidoreductase | NAD+ + Glycerol ⇌ H+ + NADH + D-Glyceraldehyde | cytosol | 1.1.1.-, 1.1.1.1, 1.1.1.21 | Photobacterium_phosphoreum_S17_bc13__testmultiplegenomes.RAST.CDS.3016 or Photobacterium_phosphoreum_S17_bc13__testmultiplegenomes.RAST.CDS.3254 or Photobacterium_phosphoreum_S17_bc13__testmultiplegenomes.RAST.CDS.3253 or Photobacterium_phosphoreum_S17_bc13__testmultiplegenomes.RAST.CDS.2973 or Photobacterium_phosphoreum_S17_bc13__testmultiplegenomes.RAST.CDS.1587 or Photobacterium_phosphoreum_S17_bc13__testmultiplegenomes.RAST.CDS.1580 | -
D Glyceraldehyde NAD plus oxidoreductase | H2O + NAD+ + D-Glyceraldehyde → 2 H+ + NADH + glyc_R | cytosol | 1.2.1.3 | Photobacterium_phosphoreum_S17_bc13__testmultiplegenomes.RAST.CDS.3969 | -

Genes: Photobacterium_phosphoreum_S17_bc13__testmultiplegenomes.RAST.CDS.1836, Photobacterium_phosphoreum_S17_bc13__testmultiplegenomes.RAST.CDS.2550, Photobacterium_phosphoreum_S17_bc13__testmultiplegenomes.RAST.CDS.3009, Photobacterium_phosphoreum_S17_bc13__testmultiplegenomes.RAST.CDS.3016, Photobacterium_phosphoreum_S17_bc13__testmultiplegenomes.RAST.CDS.3254, Photobacterium_phosphoreum_S17_bc13__testmultiplegenomes.RAST.CDS.3253, Photobacterium_phosphoreum_S17_bc13__testmultiplegenomes.RAST.CDS.2973, Photobacterium_phosphoreum_S17_bc13__testmultiplegenomes.RAST.CDS.1587, Photobacterium_phosphoreum_S17_bc13__testmultiplegenomes.RAST.CDS.1580, Photobacterium_phosphoreum_S17_bc13__testmultiplegenomes.RAST.CDS.3969

Subsystem: Glycerolipid metabolism